Organism: Mycobacterium lehmannii. Proteins placed by automatic annotation (unreviewed entries).

Sub-pathway: (S)-tetrahydrodipicolinate from L-aspartate
Step 1 of 4: aspartate kinase (EC 2.7.2.4). Genes: AU192_05170 (A0A117JJ63)
  L-aspartate + ATP = 4-phospho-L-aspartate + ADP [RHEA:23776]
Step 2 of 4: aspartate-semialdehyde dehydrogenase (EC 1.2.1.11). Genes: asd (AU192_05165, A0A101A4M5)
  L-aspartate 4-semialdehyde + phosphate + NADP(+) = 4-phospho-L-aspartate + NADPH + H(+) [RHEA:24284]
Step 3 of 4: 4-hydroxy-tetrahydrodipicolinate synthase (EC 4.3.3.7). Genes: dapA (AU192_24150, A0A117JLE2)
  L-aspartate 4-semialdehyde + pyruvate = (2S,4S)-4-hydroxy-2,3,4,5-tetrahydrodipicolinate + H2O + H(+) [RHEA:34171]
Step 4 of 4: 4-hydroxy-tetrahydrodipicolinate reductase (EC 1.17.1.8). Genes: dapB (AU192_24205, A0A117JLJ7)
  (S)-2,3,4,5-tetrahydrodipicolinate + NADP(+) + H2O = (2S,4S)-4-hydroxy-2,3,4,5-tetrahydrodipicolinate + NADPH + H(+) [RHEA:35331]
  (S)-2,3,4,5-tetrahydrodipicolinate + NAD(+) + H2O = (2S,4S)-4-hydroxy-2,3,4,5-tetrahydrodipicolinate + NADH + H(+) [RHEA:35323]

Sub-pathway: LL-2,6-diaminopimelate from (S)-tetrahydrodipicolinate (succinylase route)
Step 1 of 3: 2,3,4,5-tetrahydropyridine-2,6-dicarboxylate N-succinyltransferase (EC 2.3.1.117). Genes: dapD (AU192_19160, A0A101A6F7)
  (S)-2,3,4,5-tetrahydrodipicolinate + succinyl-CoA + H2O = (S)-2-succinylamino-6-oxoheptanedioate + CoA [RHEA:17325]

Sub-pathway: DL-2,6-diaminopimelate from LL-2,6-diaminopimelate
Step 1 of 1: diaminopimelate epimerase (EC 5.1.1.7). Genes: dapF (AU192_02125, A0A124EPT5)
  (2S,6S)-2,6-diaminopimelate = meso-2,6-diaminopimelate [RHEA:15393]

Sub-pathway: L-lysine from DL-2,6-diaminopimelate
Step 1 of 1: diaminopimelate decarboxylase (EC 4.1.1.20). Genes: lysA (AU192_04205, A0A117JJ67)
  meso-2,6-diaminopimelate + H(+) = L-lysine + CO2 [RHEA:15101]

Pathway: L-lysine biosynthesis via DAP pathway (amino-acid biosynthesis) in Mycobacterium lehmannii.
